Regulon: Kalax.0012s0048 targets (part 1 of 2)
Species: Kalanchoe marnieriana
Database: PlantRegMap
Method: promoter scan with the factor's binding motif, no further support

Genes with the motif in their promoter (3617):
Kalax.0001s0044, Kalax.0001s0060, Kalax.0001s0065, Kalax.0001s0074, Kalax.0001s0102, Kalax.0001s0108, Kalax.0001s0116, Kalax.0001s0117, Kalax.0001s0118, Kalax.0001s0155, Kalax.0001s0174, Kalax.0001s0183, Kalax.0001s0201, Kalax.0001s0208, Kalax.0001s0210, Kalax.0001s0243, Kalax.0001s0245, Kalax.0001s0253, Kalax.0001s0263, Kalax.0001s0276, Kalax.0002s0070, Kalax.0002s0075, Kalax.0002s0076, Kalax.0002s0126, Kalax.0002s0131,
Kalax.0002s0155, Kalax.0002s0172, Kalax.0002s0186, Kalax.0002s0198, Kalax.0002s0221, Kalax.0002s0226, Kalax.0002s0233, Kalax.0002s0252, Kalax.0002s0258, Kalax.0002s0284, Kalax.0002s0302, Kalax.0002s0325, Kalax.0003s0036, Kalax.0003s0087, Kalax.0003s0100, Kalax.0003s0110, Kalax.0003s0115, Kalax.0003s0120, Kalax.0003s0129, Kalax.0003s0148, Kalax.0003s0173, Kalax.0003s0182, Kalax.0003s0186, Kalax.0003s0202, Kalax.0003s0208,
Kalax.0003s0216, Kalax.0003s0224, Kalax.0003s0226, Kalax.0003s0258, Kalax.0003s0264, Kalax.0003s0279, Kalax.0003s0280, Kalax.0004s0008, Kalax.0004s0017, Kalax.0004s0018, Kalax.0004s0038, Kalax.0004s0071, Kalax.0004s0085, Kalax.0004s0105, Kalax.0004s0107, Kalax.0004s0108, Kalax.0004s0135, Kalax.0004s0151, Kalax.0004s0164, Kalax.0004s0174, Kalax.0004s0207, Kalax.0004s0219, Kalax.0004s0244, Kalax.0004s0270, Kalax.0004s0285,
Kalax.0004s0318, Kalax.0004s0321, Kalax.0004s0327, Kalax.0005s0008, Kalax.0005s0042, Kalax.0005s0043, Kalax.0005s0069, Kalax.0005s0081, Kalax.0005s0090, Kalax.0005s0091, Kalax.0005s0104, Kalax.0005s0115, Kalax.0005s0124, Kalax.0005s0127, Kalax.0005s0148, Kalax.0005s0149, Kalax.0005s0163, Kalax.0005s0176, Kalax.0005s0214, Kalax.0005s0237, Kalax.0005s0263, Kalax.0005s0268, Kalax.0005s0274, Kalax.0006s0001, Kalax.0006s0021,
Kalax.0006s0040, Kalax.0006s0043, Kalax.0006s0050, Kalax.0006s0063, Kalax.0006s0068, Kalax.0006s0071, Kalax.0006s0079, Kalax.0006s0093, Kalax.0006s0098, Kalax.0006s0104, Kalax.0006s0134, Kalax.0006s0151, Kalax.0006s0189, Kalax.0006s0199, Kalax.0006s0204, Kalax.0006s0215, Kalax.0006s0226, Kalax.0006s0249, Kalax.0006s0272, Kalax.0007s0020, Kalax.0007s0025, Kalax.0007s0035, Kalax.0007s0045, Kalax.0007s0046, Kalax.0007s0060,
Kalax.0007s0066, Kalax.0007s0076, Kalax.0007s0098, Kalax.0007s0116, Kalax.0007s0120, Kalax.0007s0130, Kalax.0007s0141, Kalax.0007s0143, Kalax.0007s0148, Kalax.0007s0164, Kalax.0007s0174, Kalax.0007s0224, Kalax.0008s0032, Kalax.0008s0039, Kalax.0008s0040, Kalax.0008s0085, Kalax.0008s0097, Kalax.0008s0144, Kalax.0008s0158, Kalax.0008s0167, Kalax.0008s0169, Kalax.0008s0196, Kalax.0008s0214, Kalax.0008s0217, Kalax.0008s0218,
Kalax.0009s0012, Kalax.0009s0030, Kalax.0009s0067, Kalax.0009s0096, Kalax.0009s0136, Kalax.0009s0156, Kalax.0009s0168, Kalax.0009s0171, Kalax.0009s0174, Kalax.0009s0184, Kalax.0009s0197, Kalax.0009s0217, Kalax.0009s0219, Kalax.0009s0226, Kalax.0009s0237, Kalax.0009s0264, Kalax.0009s0270, Kalax.0010s0036, Kalax.0010s0044, Kalax.0010s0057, Kalax.0010s0101, Kalax.0010s0129, Kalax.0010s0151, Kalax.0010s0162, Kalax.0010s0169,
Kalax.0010s0179, Kalax.0010s0189, Kalax.0010s0197, Kalax.0010s0208, Kalax.0010s0221, Kalax.0010s0260, Kalax.0010s0274, Kalax.0011s0002, Kalax.0011s0007, Kalax.0011s0018, Kalax.0011s0036, Kalax.0011s0046, Kalax.0011s0059, Kalax.0011s0069, Kalax.0011s0073, Kalax.0011s0119, Kalax.0011s0131, Kalax.0011s0133, Kalax.0011s0146, Kalax.0011s0164, Kalax.0011s0168, Kalax.0011s0169, Kalax.0011s0180, Kalax.0012s0012, Kalax.0012s0014,
Kalax.0012s0015, Kalax.0012s0066, Kalax.0012s0070, Kalax.0012s0091, Kalax.0012s0092, Kalax.0012s0098, Kalax.0012s0108, Kalax.0012s0115, Kalax.0012s0141, Kalax.0012s0146, Kalax.0012s0162, Kalax.0012s0167, Kalax.0012s0171, Kalax.0012s0176, Kalax.0012s0191, Kalax.0012s0192, Kalax.0012s0197, Kalax.0012s0216, Kalax.0012s0241, Kalax.0012s0258, Kalax.0013s0009, Kalax.0013s0040, Kalax.0013s0053, Kalax.0013s0055, Kalax.0013s0077,
Kalax.0013s0091, Kalax.0013s0094, Kalax.0013s0102, Kalax.0013s0105, Kalax.0013s0124, Kalax.0013s0126, Kalax.0013s0127, Kalax.0013s0148, Kalax.0013s0155, Kalax.0013s0177, Kalax.0013s0179, Kalax.0013s0184, Kalax.0013s0188, Kalax.0013s0216, Kalax.0013s0222, Kalax.0013s0240, Kalax.0013s0244, Kalax.0013s0261, Kalax.0013s0262, Kalax.0013s0266, Kalax.0013s0267, Kalax.0014s0002, Kalax.0014s0045, Kalax.0014s0058, Kalax.0014s0059,
Kalax.0014s0086, Kalax.0014s0093, Kalax.0014s0095, Kalax.0014s0103, Kalax.0014s0133, Kalax.0014s0135, Kalax.0014s0149, Kalax.0014s0152, Kalax.0014s0169, Kalax.0014s0193, Kalax.0015s0011, Kalax.0015s0047, Kalax.0015s0053, Kalax.0015s0059, Kalax.0015s0070, Kalax.0015s0075, Kalax.0015s0076, Kalax.0015s0087, Kalax.0015s0094, Kalax.0015s0109, Kalax.0015s0118, Kalax.0015s0126, Kalax.0015s0167, Kalax.0015s0174, Kalax.0015s0176,
Kalax.0015s0180, Kalax.0015s0193, Kalax.0015s0208, Kalax.0015s0211, Kalax.0016s0021, Kalax.0016s0084, Kalax.0016s0093, Kalax.0016s0128, Kalax.0016s0138, Kalax.0016s0155, Kalax.0016s0157, Kalax.0016s0165, Kalax.0016s0187, Kalax.0016s0209, Kalax.0016s0223, Kalax.0016s0244, Kalax.0016s0249, Kalax.0017s0019, Kalax.0017s0022, Kalax.0017s0038, Kalax.0017s0057, Kalax.0017s0059, Kalax.0017s0089, Kalax.0017s0093, Kalax.0017s0099,
Kalax.0017s0121, Kalax.0017s0140, Kalax.0017s0163, Kalax.0017s0188, Kalax.0017s0190, Kalax.0017s0210, Kalax.0017s0213, Kalax.0017s0214, Kalax.0018s0021, Kalax.0018s0032, Kalax.0018s0048, Kalax.0018s0050, Kalax.0018s0057, Kalax.0018s0069, Kalax.0018s0079, Kalax.0018s0084, Kalax.0018s0096, Kalax.0018s0126, Kalax.0018s0127, Kalax.0018s0128, Kalax.0018s0152, Kalax.0018s0153, Kalax.0018s0158, Kalax.0018s0160, Kalax.0018s0169,
Kalax.0018s0180, Kalax.0019s0036, Kalax.0019s0046, Kalax.0019s0054, Kalax.0019s0057, Kalax.0019s0058, Kalax.0019s0062, Kalax.0019s0063, Kalax.0019s0068, Kalax.0019s0088, Kalax.0019s0097, Kalax.0019s0098, Kalax.0019s0101, Kalax.0019s0105, Kalax.0019s0125, Kalax.0019s0132, Kalax.0019s0150, Kalax.0019s0155, Kalax.0019s0156, Kalax.0020s0028, Kalax.0020s0030, Kalax.0020s0033, Kalax.0020s0037, Kalax.0020s0044, Kalax.0020s0069,
Kalax.0020s0088, Kalax.0020s0095, Kalax.0020s0102, Kalax.0020s0128, Kalax.0020s0129, Kalax.0020s0148, Kalax.0020s0170, Kalax.0020s0199, Kalax.0021s0014, Kalax.0021s0028, Kalax.0021s0054, Kalax.0021s0062, Kalax.0021s0093, Kalax.0021s0106, Kalax.0021s0131, Kalax.0021s0132, Kalax.0022s0011, Kalax.0022s0013, Kalax.0022s0014, Kalax.0022s0015, Kalax.0022s0024, Kalax.0022s0034, Kalax.0022s0038, Kalax.0022s0044, Kalax.0022s0046,
Kalax.0022s0047, Kalax.0022s0061, Kalax.0022s0062, Kalax.0022s0073, Kalax.0022s0135, Kalax.0022s0139, Kalax.0022s0145, Kalax.0022s0148, Kalax.0022s0155, Kalax.0022s0156, Kalax.0022s0186, Kalax.0022s0192, Kalax.0022s0198, Kalax.0022s0201, Kalax.0022s0208, Kalax.0022s0209, Kalax.0023s0003, Kalax.0023s0010, Kalax.0023s0011, Kalax.0023s0017, Kalax.0023s0032, Kalax.0023s0056, Kalax.0023s0066, Kalax.0023s0081, Kalax.0023s0087,
Kalax.0023s0126, Kalax.0023s0137, Kalax.0023s0141, Kalax.0023s0153, Kalax.0023s0164, Kalax.0023s0174, Kalax.0024s0015, Kalax.0024s0021, Kalax.0024s0023, Kalax.0024s0024, Kalax.0024s0031, Kalax.0024s0053, Kalax.0024s0093, Kalax.0024s0097, Kalax.0024s0111, Kalax.0024s0142, Kalax.0024s0177, Kalax.0025s0002, Kalax.0025s0047, Kalax.0025s0051, Kalax.0025s0052, Kalax.0025s0055, Kalax.0025s0057, Kalax.0025s0072, Kalax.0025s0089,
Kalax.0025s0142, Kalax.0026s0005, Kalax.0026s0031, Kalax.0026s0047, Kalax.0026s0073, Kalax.0026s0078, Kalax.0026s0093, Kalax.0026s0110, Kalax.0026s0121, Kalax.0026s0153, Kalax.0026s0156, Kalax.0026s0164, Kalax.0026s0191, Kalax.0027s0004, Kalax.0027s0008, Kalax.0027s0009, Kalax.0027s0017, Kalax.0027s0022, Kalax.0027s0028, Kalax.0027s0030, Kalax.0027s0043, Kalax.0027s0067, Kalax.0027s0073, Kalax.0027s0081, Kalax.0027s0088,
Kalax.0027s0095, Kalax.0027s0133, Kalax.0027s0141, Kalax.0027s0144, Kalax.0027s0146, Kalax.0028s0027, Kalax.0028s0028, Kalax.0028s0042, Kalax.0028s0060, Kalax.0028s0062, Kalax.0028s0106, Kalax.0028s0107, Kalax.0028s0115, Kalax.0028s0116, Kalax.0028s0124, Kalax.0028s0145, Kalax.0028s0169, Kalax.0028s0175, Kalax.0028s0193, Kalax.0028s0194, Kalax.0029s0017, Kalax.0029s0020, Kalax.0029s0046, Kalax.0029s0052, Kalax.0029s0074,
Kalax.0029s0085, Kalax.0029s0091, Kalax.0029s0096, Kalax.0029s0142, Kalax.0029s0155, Kalax.0029s0162, Kalax.0029s0167, Kalax.0030s0048, Kalax.0030s0074, Kalax.0030s0090, Kalax.0030s0139, Kalax.0030s0149, Kalax.0031s0001, Kalax.0031s0007, Kalax.0031s0010, Kalax.0031s0041, Kalax.0031s0044, Kalax.0031s0052, Kalax.0031s0060, Kalax.0031s0077, Kalax.0031s0083, Kalax.0031s0092, Kalax.0031s0147, Kalax.0032s0007, Kalax.0032s0022,
Kalax.0032s0040, Kalax.0032s0047, Kalax.0032s0057, Kalax.0032s0068, Kalax.0032s0078, Kalax.0032s0091, Kalax.0032s0096, Kalax.0032s0124, Kalax.0032s0144, Kalax.0032s0163, Kalax.0033s0009, Kalax.0033s0016, Kalax.0033s0031, Kalax.0033s0037, Kalax.0033s0045, Kalax.0033s0057, Kalax.0033s0059, Kalax.0033s0061, Kalax.0033s0065, Kalax.0033s0072, Kalax.0033s0125, Kalax.0033s0153, Kalax.0033s0156, Kalax.0033s0158, Kalax.0034s0014,
Kalax.0034s0018, Kalax.0034s0030, Kalax.0034s0047, Kalax.0034s0083, Kalax.0034s0097, Kalax.0034s0106, Kalax.0034s0111, Kalax.0034s0121, Kalax.0034s0132, Kalax.0034s0177, Kalax.0034s0184, Kalax.0035s0015, Kalax.0035s0023, Kalax.0035s0028, Kalax.0035s0061, Kalax.0035s0071, Kalax.0035s0082, Kalax.0035s0085, Kalax.0035s0100, Kalax.0035s0101, Kalax.0035s0114, Kalax.0036s0012, Kalax.0036s0019, Kalax.0036s0037, Kalax.0036s0089,
Kalax.0036s0092, Kalax.0036s0099, Kalax.0036s0109, Kalax.0036s0142, Kalax.0036s0153, Kalax.0037s0029, Kalax.0037s0085, Kalax.0037s0110, Kalax.0037s0122, Kalax.0037s0125, Kalax.0037s0130, Kalax.0037s0132, Kalax.0037s0136, Kalax.0037s0149, Kalax.0038s0049, Kalax.0038s0050, Kalax.0038s0053, Kalax.0038s0054, Kalax.0038s0061, Kalax.0038s0076, Kalax.0038s0122, Kalax.0038s0123, Kalax.0038s0132, Kalax.0038s0144, Kalax.0038s0166,
Kalax.0038s0168, Kalax.0038s0185, Kalax.0038s0186, Kalax.0039s0021, Kalax.0039s0022, Kalax.0039s0030, Kalax.0039s0035, Kalax.0039s0038, Kalax.0039s0068, Kalax.0039s0071, Kalax.0039s0085, Kalax.0039s0110, Kalax.0039s0165, Kalax.0039s0166, Kalax.0039s0175, Kalax.0039s0185, Kalax.0040s0018, Kalax.0040s0023, Kalax.0040s0024, Kalax.0040s0027, Kalax.0040s0035, Kalax.0040s0043, Kalax.0040s0044, Kalax.0040s0059, Kalax.0040s0060,
Kalax.0040s0061, Kalax.0040s0071, Kalax.0040s0089, Kalax.0040s0114, Kalax.0041s0012, Kalax.0041s0063, Kalax.0041s0076, Kalax.0041s0093, Kalax.0041s0098, Kalax.0041s0111, Kalax.0041s0115, Kalax.0041s0118, Kalax.0042s0017, Kalax.0042s0030, Kalax.0042s0032, Kalax.0042s0049, Kalax.0042s0071, Kalax.0042s0072, Kalax.0042s0075, Kalax.0042s0085, Kalax.0042s0132, Kalax.0042s0157, Kalax.0043s0007, Kalax.0043s0008, Kalax.0043s0023,
Kalax.0043s0024, Kalax.0043s0033, Kalax.0043s0064, Kalax.0043s0069, Kalax.0043s0079, Kalax.0043s0115, Kalax.0043s0127, Kalax.0043s0129, Kalax.0044s0013, Kalax.0044s0019, Kalax.0044s0040, Kalax.0044s0059, Kalax.0044s0078, Kalax.0044s0091, Kalax.0044s0102, Kalax.0044s0105, Kalax.0044s0107, Kalax.0044s0130, Kalax.0044s0141, Kalax.0044s0150, Kalax.0044s0153, Kalax.0045s0008, Kalax.0045s0012, Kalax.0045s0017, Kalax.0045s0019,
Kalax.0045s0033, Kalax.0045s0052, Kalax.0045s0073, Kalax.0045s0074, Kalax.0045s0086, Kalax.0045s0093, Kalax.0045s0104, Kalax.0045s0125, Kalax.0045s0150, Kalax.0045s0151, Kalax.0046s0002, Kalax.0046s0019, Kalax.0046s0040, Kalax.0046s0053, Kalax.0046s0068, Kalax.0046s0073, Kalax.0046s0079, Kalax.0046s0081, Kalax.0046s0085, Kalax.0046s0096, Kalax.0046s0107, Kalax.0046s0109, Kalax.0046s0112, Kalax.0047s0014, Kalax.0047s0024,
Kalax.0047s0035, Kalax.0047s0104, Kalax.0047s0106, Kalax.0047s0119, Kalax.0047s0122, Kalax.0048s0010, Kalax.0048s0035, Kalax.0048s0043, Kalax.0048s0066, Kalax.0048s0071, Kalax.0048s0090, Kalax.0048s0106, Kalax.0048s0109, Kalax.0048s0114, Kalax.0048s0115, Kalax.0048s0121, Kalax.0048s0123, Kalax.0049s0024, Kalax.0049s0037, Kalax.0049s0058, Kalax.0049s0063, Kalax.0049s0068, Kalax.0049s0072, Kalax.0049s0083, Kalax.0049s0087,
Kalax.0049s0096, Kalax.0049s0104, Kalax.0049s0131, Kalax.0049s0132, Kalax.0050s0005, Kalax.0050s0044, Kalax.0050s0086, Kalax.0050s0087, Kalax.0050s0113, Kalax.0051s0003, Kalax.0051s0019, Kalax.0051s0020, Kalax.0051s0024, Kalax.0051s0031, Kalax.0051s0081, Kalax.0051s0092, Kalax.0051s0094, Kalax.0051s0101, Kalax.0052s0004, Kalax.0052s0067, Kalax.0052s0068, Kalax.0052s0098, Kalax.0052s0120, Kalax.0053s0003, Kalax.0053s0006,
Kalax.0053s0034, Kalax.0053s0046, Kalax.0053s0050, Kalax.0053s0051, Kalax.0053s0057, Kalax.0053s0064, Kalax.0053s0097, Kalax.0053s0119, Kalax.0054s0011, Kalax.0054s0014, Kalax.0054s0020, Kalax.0054s0021, Kalax.0054s0032, Kalax.0054s0046, Kalax.0054s0052, Kalax.0054s0067, Kalax.0054s0084, Kalax.0054s0086, Kalax.0054s0088, Kalax.0054s0100, Kalax.0054s0112, Kalax.0054s0134, Kalax.0055s0024, Kalax.0055s0033, Kalax.0055s0051,
Kalax.0055s0056, Kalax.0055s0059, Kalax.0055s0077, Kalax.0055s0118, Kalax.0055s0133, Kalax.0056s0007, Kalax.0056s0008, Kalax.0056s0027, Kalax.0056s0042, Kalax.0056s0057, Kalax.0056s0058, Kalax.0056s0089, Kalax.0056s0094, Kalax.0056s0098, Kalax.0056s0102, Kalax.0056s0136, Kalax.0056s0150, Kalax.0057s0004, Kalax.0057s0005, Kalax.0057s0022, Kalax.0057s0039, Kalax.0057s0044, Kalax.0057s0047, Kalax.0057s0051, Kalax.0057s0054,
Kalax.0057s0069, Kalax.0057s0073, Kalax.0057s0098, Kalax.0057s0101, Kalax.0057s0133, Kalax.0057s0151, Kalax.0057s0156, Kalax.0058s0007, Kalax.0058s0025, Kalax.0058s0041, Kalax.0058s0059, Kalax.0058s0070, Kalax.0058s0080, Kalax.0058s0103, Kalax.0058s0116, Kalax.0059s0001, Kalax.0059s0032, Kalax.0059s0046, Kalax.0059s0048, Kalax.0059s0053, Kalax.0059s0070, Kalax.0059s0081, Kalax.0059s0088, Kalax.0060s0012, Kalax.0060s0038,
Kalax.0060s0047, Kalax.0060s0059, Kalax.0060s0079, Kalax.0060s0086, Kalax.0060s0092, Kalax.0060s0106, Kalax.0060s0109, Kalax.0060s0127, Kalax.0060s0131, Kalax.0061s0011, Kalax.0061s0038, Kalax.0061s0090, Kalax.0061s0103, Kalax.0061s0131, Kalax.0061s0133, Kalax.0061s0139, Kalax.0061s0149, Kalax.0062s0009, Kalax.0062s0020, Kalax.0062s0025, Kalax.0062s0033, Kalax.0062s0070, Kalax.0062s0075, Kalax.0062s0085, Kalax.0062s0086,
Kalax.0062s0089, Kalax.0062s0093, Kalax.0063s0004, Kalax.0063s0007, Kalax.0063s0012, Kalax.0063s0013, Kalax.0063s0063, Kalax.0063s0071, Kalax.0063s0076, Kalax.0063s0082, Kalax.0063s0099, Kalax.0063s0113, Kalax.0063s0131, Kalax.0063s0135, Kalax.0063s0136, Kalax.0064s0005, Kalax.0064s0024, Kalax.0064s0048, Kalax.0064s0064, Kalax.0064s0066, Kalax.0064s0107, Kalax.0064s0110, Kalax.0064s0112, Kalax.0065s0002, Kalax.0065s0005,
Kalax.0065s0011, Kalax.0065s0015, Kalax.0065s0029, Kalax.0065s0031, Kalax.0065s0038, Kalax.0065s0056, Kalax.0065s0086, Kalax.0065s0101, Kalax.0065s0108, Kalax.0065s0114, Kalax.0066s0040, Kalax.0066s0057, Kalax.0066s0058, Kalax.0066s0059, Kalax.0066s0062, Kalax.0066s0066, Kalax.0066s0068, Kalax.0066s0069, Kalax.0066s0073, Kalax.0066s0078, Kalax.0067s0022, Kalax.0067s0024, Kalax.0067s0031, Kalax.0067s0067, Kalax.0067s0075,
Kalax.0067s0109, Kalax.0067s0112, Kalax.0068s0004, Kalax.0068s0009, Kalax.0068s0013, Kalax.0068s0015, Kalax.0068s0053, Kalax.0068s0064, Kalax.0068s0088, Kalax.0068s0093, Kalax.0068s0105, Kalax.0068s0106, Kalax.0068s0110, Kalax.0069s0021, Kalax.0069s0043, Kalax.0069s0044, Kalax.0069s0060, Kalax.0069s0074, Kalax.0069s0085, Kalax.0069s0093, Kalax.0069s0102, Kalax.0070s0015, Kalax.0070s0017, Kalax.0070s0020, Kalax.0070s0023,
Kalax.0070s0034, Kalax.0070s0060, Kalax.0070s0072, Kalax.0070s0078, Kalax.0071s0003, Kalax.0071s0008, Kalax.0071s0014, Kalax.0071s0029, Kalax.0071s0032, Kalax.0071s0058, Kalax.0072s0016, Kalax.0072s0021, Kalax.0072s0023, Kalax.0072s0043, Kalax.0072s0053, Kalax.0073s0003, Kalax.0073s0009, Kalax.0073s0011, Kalax.0073s0019, Kalax.0073s0032, Kalax.0073s0036, Kalax.0073s0049, Kalax.0073s0050, Kalax.0073s0051, Kalax.0073s0053,
Kalax.0073s0067, Kalax.0073s0080, Kalax.0073s0089, Kalax.0073s0102, Kalax.0074s0004, Kalax.0074s0014, Kalax.0074s0063, Kalax.0075s0019, Kalax.0075s0023, Kalax.0075s0026, Kalax.0075s0032, Kalax.0075s0035, Kalax.0075s0037, Kalax.0076s0004, Kalax.0076s0025, Kalax.0076s0026, Kalax.0076s0039, Kalax.0076s0058, Kalax.0076s0066, Kalax.0076s0084, Kalax.0077s0018, Kalax.0077s0021, Kalax.0077s0027, Kalax.0077s0048, Kalax.0077s0060,
Kalax.0077s0062, Kalax.0077s0067, Kalax.0077s0069, Kalax.0077s0072, Kalax.0077s0077, Kalax.0077s0089, Kalax.0078s0005, Kalax.0078s0018, Kalax.0078s0019, Kalax.0078s0051, Kalax.0078s0053, Kalax.0078s0074, Kalax.0079s0004, Kalax.0079s0010, Kalax.0079s0061, Kalax.0079s0071, Kalax.0080s0015, Kalax.0080s0018, Kalax.0080s0038, Kalax.0080s0043, Kalax.0080s0046, Kalax.0080s0057, Kalax.0080s0060, Kalax.0080s0071, Kalax.0080s0076,
Kalax.0081s0048, Kalax.0081s0059, Kalax.0081s0080, Kalax.0081s0094, Kalax.0081s0095, Kalax.0082s0029, Kalax.0082s0035, Kalax.0082s0068, Kalax.0082s0078, Kalax.0082s0086, Kalax.0082s0087, Kalax.0082s0092, Kalax.0082s0102, Kalax.0082s0104, Kalax.0083s0011, Kalax.0083s0031, Kalax.0083s0057, Kalax.0083s0058, Kalax.0084s0013, Kalax.0084s0014, Kalax.0084s0021, Kalax.0084s0056, Kalax.0084s0057, Kalax.0084s0076, Kalax.0084s0098,
Kalax.0085s0014, Kalax.0085s0056, Kalax.0085s0072, Kalax.0086s0001, Kalax.0086s0003, Kalax.0086s0021, Kalax.0086s0025, Kalax.0086s0048, Kalax.0086s0049, Kalax.0086s0055, Kalax.0086s0078, Kalax.0086s0082, Kalax.0086s0088, Kalax.0086s0089, Kalax.0086s0093, Kalax.0087s0018, Kalax.0087s0021, Kalax.0087s0060, Kalax.0087s0072, Kalax.0087s0076, Kalax.0087s0077, Kalax.0088s0010, Kalax.0088s0019, Kalax.0088s0033, Kalax.0088s0053,
Kalax.0088s0060, Kalax.0089s0002, Kalax.0089s0011, Kalax.0089s0028, Kalax.0089s0038, Kalax.0089s0041, Kalax.0089s0048, Kalax.0089s0050, Kalax.0089s0060, Kalax.0089s0101, Kalax.0089s0106, Kalax.0090s0015, Kalax.0090s0024, Kalax.0090s0041, Kalax.0090s0043, Kalax.0091s0009, Kalax.0091s0015, Kalax.0091s0029, Kalax.0091s0111, Kalax.0092s0012, Kalax.0092s0026, Kalax.0092s0041, Kalax.0092s0053, Kalax.0092s0054, Kalax.0092s0056,
Kalax.0092s0061, Kalax.0092s0080, Kalax.0092s0095, Kalax.0092s0099, Kalax.0093s0043, Kalax.0093s0070, Kalax.0093s0071, Kalax.0093s0079, Kalax.0093s0088, Kalax.0093s0091, Kalax.0093s0093, Kalax.0094s0010, Kalax.0094s0016, Kalax.0094s0018, Kalax.0094s0033, Kalax.0094s0034, Kalax.0094s0042, Kalax.0094s0057, Kalax.0095s0022, Kalax.0095s0032, Kalax.0095s0043, Kalax.0095s0047, Kalax.0095s0081, Kalax.0095s0084, Kalax.0096s0029,
Kalax.0096s0073, Kalax.0096s0084, Kalax.0096s0099, Kalax.0097s0013, Kalax.0097s0018, Kalax.0097s0051, Kalax.0097s0060, Kalax.0097s0065, Kalax.0097s0073, Kalax.0097s0092, Kalax.0098s0034, Kalax.0098s0041, Kalax.0098s0050, Kalax.0099s0008, Kalax.0099s0011, Kalax.0099s0027, Kalax.0099s0030, Kalax.0099s0038, Kalax.0099s0067, Kalax.0099s0074, Kalax.0099s0079, Kalax.0099s0084, Kalax.0099s0085, Kalax.0100s0035, Kalax.0100s0041,
Kalax.0100s0045, Kalax.0100s0066, Kalax.0100s0076, Kalax.0100s0092, Kalax.0101s0007, Kalax.0101s0008, Kalax.0101s0012, Kalax.0102s0028, Kalax.0102s0038, Kalax.0102s0054, Kalax.0102s0060, Kalax.0102s0069, Kalax.0102s0088, Kalax.0102s0095, Kalax.0102s0099, Kalax.0103s0007, Kalax.0103s0032, Kalax.0103s0039, Kalax.0103s0065, Kalax.0103s0069, Kalax.0103s0072, Kalax.0103s0080, Kalax.0103s0093, Kalax.0104s0051, Kalax.0104s0058,
Kalax.0104s0069, Kalax.0104s0081, Kalax.0104s0103, Kalax.0105s0043, Kalax.0105s0050, Kalax.0105s0055, Kalax.0105s0061, Kalax.0105s0071, Kalax.0105s0081, Kalax.0106s0010, Kalax.0106s0017, Kalax.0106s0018, Kalax.0106s0033, Kalax.0106s0045, Kalax.0106s0049, Kalax.0106s0056, Kalax.0106s0074, Kalax.0106s0075, Kalax.0106s0077, Kalax.0107s0019, Kalax.0107s0072, Kalax.0107s0080, Kalax.0107s0083, Kalax.0107s0088, Kalax.0107s0097,
Kalax.0108s0012, Kalax.0108s0020, Kalax.0108s0030, Kalax.0108s0034, Kalax.0108s0041, Kalax.0108s0058, Kalax.0109s0020, Kalax.0109s0059, Kalax.0109s0060, Kalax.0109s0062, Kalax.0109s0064, Kalax.0109s0105, Kalax.0110s0007, Kalax.0110s0019, Kalax.0110s0041, Kalax.0110s0066, Kalax.0110s0069, Kalax.0111s0003, Kalax.0111s0008, Kalax.0111s0016, Kalax.0111s0020, Kalax.0111s0034, Kalax.0111s0041, Kalax.0111s0047, Kalax.0111s0056,
Kalax.0111s0068, Kalax.0111s0072, Kalax.0112s0019, Kalax.0112s0024, Kalax.0113s0030, Kalax.0113s0034, Kalax.0113s0036, Kalax.0113s0042, Kalax.0113s0056, Kalax.0114s0001, Kalax.0114s0007, Kalax.0114s0030, Kalax.0114s0035, Kalax.0114s0037, Kalax.0114s0048, Kalax.0114s0068, Kalax.0114s0088, Kalax.0114s0089, Kalax.0114s0111, Kalax.0115s0006, Kalax.0115s0041, Kalax.0115s0052, Kalax.0115s0074, Kalax.0115s0087, Kalax.0115s0088,
Kalax.0115s0089, Kalax.0116s0013, Kalax.0116s0021, Kalax.0116s0022, Kalax.0116s0029, Kalax.0116s0042, Kalax.0116s0060, Kalax.0117s0033, Kalax.0117s0036, Kalax.0117s0045, Kalax.0117s0047, Kalax.0117s0067, Kalax.0117s0093, Kalax.0117s0095, Kalax.0118s0010, Kalax.0118s0081, Kalax.0118s0083, Kalax.0119s0026, Kalax.0119s0030, Kalax.0119s0032, Kalax.0119s0037, Kalax.0120s0003, Kalax.0120s0004, Kalax.0120s0009, Kalax.0120s0011,
Kalax.0120s0014, Kalax.0120s0022, Kalax.0120s0043, Kalax.0120s0049, Kalax.0120s0060, Kalax.0120s0072, Kalax.0121s0037, Kalax.0121s0038, Kalax.0121s0063, Kalax.0122s0013, Kalax.0122s0017, Kalax.0122s0037, Kalax.0122s0057, Kalax.0122s0058, Kalax.0122s0067, Kalax.0123s0044, Kalax.0124s0018, Kalax.0125s0001, Kalax.0125s0010, Kalax.0125s0029, Kalax.0126s0015, Kalax.0126s0038, Kalax.0126s0041, Kalax.0126s0043, Kalax.0126s0070,
Kalax.0126s0075, Kalax.0126s0080, Kalax.0127s0012, Kalax.0127s0016, Kalax.0127s0063, Kalax.0128s0004, Kalax.0128s0008, Kalax.0128s0014, Kalax.0128s0029, Kalax.0128s0037, Kalax.0128s0038, Kalax.0128s0040, Kalax.0128s0042, Kalax.0128s0046, Kalax.0128s0059, Kalax.0128s0063, Kalax.0128s0076, Kalax.0128s0084, Kalax.0129s0002, Kalax.0129s0008, Kalax.0129s0010, Kalax.0129s0012, Kalax.0129s0031, Kalax.0129s0034, Kalax.0129s0038,
Kalax.0129s0039, Kalax.0129s0047, Kalax.0130s0004, Kalax.0130s0005, Kalax.0130s0007, Kalax.0130s0008, Kalax.0130s0036, Kalax.0130s0055, Kalax.0130s0064, Kalax.0130s0068, Kalax.0130s0098, Kalax.0131s0002, Kalax.0131s0012, Kalax.0131s0013, Kalax.0131s0023, Kalax.0131s0040, Kalax.0131s0041, Kalax.0131s0060, Kalax.0131s0065, Kalax.0131s0066, Kalax.0131s0067, Kalax.0132s0003, Kalax.0133s0031, Kalax.0133s0048, Kalax.0134s0003,
Kalax.0134s0007, Kalax.0134s0016, Kalax.0134s0024, Kalax.0134s0025, Kalax.0134s0058, Kalax.0135s0014, Kalax.0135s0022, Kalax.0135s0033, Kalax.0135s0036, Kalax.0135s0055, Kalax.0135s0086, Kalax.0136s0008, Kalax.0136s0013, Kalax.0136s0019, Kalax.0136s0026, Kalax.0136s0057, Kalax.0136s0107, Kalax.0136s0120, Kalax.0136s0133, Kalax.0137s0012, Kalax.0137s0034, Kalax.0137s0039, Kalax.0137s0048, Kalax.0137s0058, Kalax.0137s0073,
Kalax.0138s0003, Kalax.0138s0006, Kalax.0138s0048, Kalax.0138s0066, Kalax.0139s0009, Kalax.0139s0073, Kalax.0139s0074, Kalax.0139s0086, Kalax.0140s0006, Kalax.0140s0045, Kalax.0140s0056, Kalax.0140s0061, Kalax.0140s0066, Kalax.0140s0073, Kalax.0140s0079, Kalax.0141s0005, Kalax.0141s0008, Kalax.0141s0068, Kalax.0142s0027, Kalax.0142s0039, Kalax.0143s0021, Kalax.0143s0022, Kalax.0143s0062, Kalax.0143s0067, Kalax.0144s0005,
Kalax.0144s0007, Kalax.0144s0022, Kalax.0144s0023, Kalax.0144s0034, Kalax.0144s0050, Kalax.0144s0070, Kalax.0145s0009, Kalax.0145s0020, Kalax.0145s0051, Kalax.0145s0055, Kalax.0146s0021, Kalax.0146s0022, Kalax.0146s0024, Kalax.0146s0039, Kalax.0146s0040, Kalax.0146s0062, Kalax.0147s0003, Kalax.0147s0061, Kalax.0147s0064, Kalax.0147s0069, Kalax.0148s0019, Kalax.0148s0038, Kalax.0148s0042, Kalax.0148s0045, Kalax.0149s0009,
Kalax.0149s0013, Kalax.0149s0016, Kalax.0149s0052, Kalax.0149s0054, Kalax.0149s0066, Kalax.0150s0006, Kalax.0150s0007, Kalax.0150s0012, Kalax.0150s0013, Kalax.0150s0014, Kalax.0150s0021, Kalax.0150s0026, Kalax.0150s0042, Kalax.0151s0004, Kalax.0151s0006, Kalax.0151s0011, Kalax.0151s0019, Kalax.0151s0027, Kalax.0151s0032, Kalax.0151s0041, Kalax.0152s0005, Kalax.0152s0019, Kalax.0152s0024, Kalax.0152s0066, Kalax.0152s0089,
Kalax.0153s0008, Kalax.0153s0011, Kalax.0153s0013, Kalax.0153s0014, Kalax.0153s0017, Kalax.0153s0026, Kalax.0153s0029, Kalax.0153s0039, Kalax.0153s0047, Kalax.0154s0020, Kalax.0154s0027, Kalax.0154s0055, Kalax.0155s0003, Kalax.0155s0009, Kalax.0155s0010, Kalax.0155s0013, Kalax.0155s0015, Kalax.0155s0032, Kalax.0155s0055, Kalax.0155s0062, Kalax.0156s0002, Kalax.0156s0004, Kalax.0156s0024, Kalax.0156s0044, Kalax.0156s0067,
Kalax.0156s0072, Kalax.0156s0073, Kalax.0156s0080, Kalax.0157s0004, Kalax.0157s0009, Kalax.0157s0018, Kalax.0157s0025, Kalax.0157s0045, Kalax.0158s0012, Kalax.0158s0014, Kalax.0158s0052, Kalax.0158s0076, Kalax.0159s0031, Kalax.0159s0057, Kalax.0159s0058, Kalax.0159s0077, Kalax.0160s0004, Kalax.0160s0007, Kalax.0160s0011, Kalax.0160s0027, Kalax.0160s0058, Kalax.0161s0024, Kalax.0161s0042, Kalax.0162s0001, Kalax.0162s0015,
Kalax.0162s0026, Kalax.0162s0030, Kalax.0162s0062, Kalax.0162s0065, Kalax.0163s0006, Kalax.0163s0029, Kalax.0164s0002, Kalax.0164s0018, Kalax.0164s0030, Kalax.0164s0043, Kalax.0164s0092, Kalax.0164s0093, Kalax.0164s0095, Kalax.0164s0096, Kalax.0165s0013, Kalax.0165s0020, Kalax.0165s0023, Kalax.0165s0024, Kalax.0165s0048, Kalax.0165s0051, Kalax.0165s0055, Kalax.0165s0058, Kalax.0166s0015, Kalax.0166s0018, Kalax.0166s0029,
Kalax.0166s0035, Kalax.0166s0047, Kalax.0166s0054, Kalax.0166s0080, Kalax.0167s0002, Kalax.0167s0010, Kalax.0167s0036, Kalax.0167s0044, Kalax.0167s0051, Kalax.0167s0065, Kalax.0167s0071, Kalax.0167s0072, Kalax.0168s0045, Kalax.0168s0054, Kalax.0168s0061, Kalax.0169s0003, Kalax.0169s0004, Kalax.0169s0042, Kalax.0169s0050, Kalax.0170s0013, Kalax.0170s0024, Kalax.0170s0039, Kalax.0170s0041, Kalax.0171s0002, Kalax.0171s0035,
Kalax.0172s0025, Kalax.0172s0034, Kalax.0172s0041, Kalax.0173s0038, Kalax.0173s0039, Kalax.0173s0050, Kalax.0174s0017, Kalax.0175s0012, Kalax.0175s0031, Kalax.0176s0043, Kalax.0176s0044, Kalax.0176s0046, Kalax.0176s0053, Kalax.0176s0057, Kalax.0176s0058, Kalax.0176s0061, Kalax.0176s0065, Kalax.0177s0069, Kalax.0177s0070, Kalax.0177s0084, Kalax.0178s0004, Kalax.0178s0006, Kalax.0178s0022, Kalax.0178s0029, Kalax.0178s0035,
Kalax.0178s0037, Kalax.0178s0059, Kalax.0178s0081, Kalax.0179s0013, Kalax.0179s0018, Kalax.0180s0007, Kalax.0180s0015, Kalax.0180s0018, Kalax.0180s0026, Kalax.0180s0061, Kalax.0181s0003, Kalax.0181s0004, Kalax.0181s0005, Kalax.0181s0007, Kalax.0181s0012, Kalax.0181s0018, Kalax.0181s0025, Kalax.0181s0027, Kalax.0181s0042, Kalax.0181s0048, Kalax.0181s0077, Kalax.0181s0080, Kalax.0182s0003, Kalax.0182s0018, Kalax.0182s0027,
Kalax.0182s0029, Kalax.0182s0042, Kalax.0182s0051, Kalax.0182s0061, Kalax.0182s0063, Kalax.0182s0065, Kalax.0182s0075, Kalax.0183s0015, Kalax.0183s0022, Kalax.0183s0026, Kalax.0183s0030, Kalax.0183s0033, Kalax.0183s0052, Kalax.0184s0012, Kalax.0184s0028, Kalax.0184s0035, Kalax.0185s0002, Kalax.0185s0010, Kalax.0185s0019, Kalax.0185s0035, Kalax.0185s0038, Kalax.0186s0029, Kalax.0186s0057, Kalax.0186s0058, Kalax.0186s0059,
Kalax.0187s0042, Kalax.0187s0043, Kalax.0187s0068, Kalax.0188s0002, Kalax.0188s0005, Kalax.0188s0012, Kalax.0188s0024, Kalax.0188s0045, Kalax.0189s0007, Kalax.0189s0030, Kalax.0189s0032, Kalax.0189s0036, Kalax.0189s0054, Kalax.0189s0055, Kalax.0189s0061, Kalax.0190s0017, Kalax.0190s0031, Kalax.0191s0021, Kalax.0191s0024, Kalax.0191s0042, Kalax.0191s0055, Kalax.0192s0025, Kalax.0192s0027, Kalax.0192s0035, Kalax.0192s0048,
Kalax.0192s0060, Kalax.0193s0001, Kalax.0193s0010, Kalax.0193s0035, Kalax.0193s0047, Kalax.0193s0051, Kalax.0194s0005, Kalax.0194s0028, Kalax.0194s0042, Kalax.0195s0005, Kalax.0195s0045, Kalax.0195s0062, Kalax.0196s0026, Kalax.0196s0043, Kalax.0196s0058, Kalax.0196s0073, Kalax.0197s0012, Kalax.0197s0020, Kalax.0197s0021, Kalax.0197s0026, Kalax.0197s0028, Kalax.0197s0031, Kalax.0197s0038, Kalax.0197s0043, Kalax.0198s0001,
Kalax.0198s0018, Kalax.0198s0036, Kalax.0199s0009, Kalax.0199s0032, Kalax.0200s0011, Kalax.0200s0023, Kalax.0200s0033, Kalax.0201s0049, Kalax.0201s0054, Kalax.0201s0064, Kalax.0201s0065, Kalax.0202s0011, Kalax.0202s0012, Kalax.0202s0015, Kalax.0202s0025, Kalax.0202s0045, Kalax.0202s0051, Kalax.0202s0054, Kalax.0203s0031, Kalax.0203s0032, Kalax.0203s0047, Kalax.0203s0052, Kalax.0204s0005, Kalax.0204s0006, Kalax.0204s0034,
Kalax.0204s0066, Kalax.0204s0067, Kalax.0204s0070, Kalax.0205s0037, Kalax.0205s0051, Kalax.0205s0071, Kalax.0206s0010, Kalax.0206s0052, Kalax.0206s0064, Kalax.0206s0067, Kalax.0206s0072, Kalax.0207s0017, Kalax.0207s0024, Kalax.0207s0033, Kalax.0207s0036, Kalax.0208s0001, Kalax.0208s0025, Kalax.0209s0009, Kalax.0209s0010, Kalax.0209s0015, Kalax.0209s0027, Kalax.0209s0050, Kalax.0210s0002, Kalax.0210s0014, Kalax.0210s0038,
Kalax.0210s0073, Kalax.0211s0005, Kalax.0211s0007, Kalax.0211s0031, Kalax.0211s0034, Kalax.0211s0040, Kalax.0212s0005, Kalax.0212s0009, Kalax.0212s0014, Kalax.0212s0017, Kalax.0212s0022, Kalax.0212s0024, Kalax.0213s0009, Kalax.0213s0014, Kalax.0213s0042, Kalax.0214s0039, Kalax.0215s0014, Kalax.0215s0016, Kalax.0215s0028, Kalax.0216s0003, Kalax.0216s0011, Kalax.0216s0021, Kalax.0216s0037, Kalax.0216s0038, Kalax.0216s0052,
Kalax.0216s0056, Kalax.0217s0061, Kalax.0218s0006, Kalax.0218s0030, Kalax.0218s0057, Kalax.0219s0003, Kalax.0219s0005, Kalax.0219s0041, Kalax.0219s0044, Kalax.0220s0011, Kalax.0220s0025, Kalax.0220s0043, Kalax.0220s0047, Kalax.0220s0055, Kalax.0221s0006, Kalax.0221s0011, Kalax.0221s0013, Kalax.0221s0014, Kalax.0221s0021, Kalax.0221s0025, Kalax.0221s0028, Kalax.0221s0036, Kalax.0222s0001, Kalax.0222s0013, Kalax.0222s0032,
Kalax.0222s0034, Kalax.0222s0035, Kalax.0222s0045, Kalax.0222s0048, Kalax.0223s0010, Kalax.0224s0006, Kalax.0224s0007, Kalax.0224s0023, Kalax.0225s0002, Kalax.0225s0045, Kalax.0226s0007, Kalax.0226s0030, Kalax.0226s0031, Kalax.0226s0037, Kalax.0226s0041, Kalax.0226s0056, Kalax.0227s0002, Kalax.0227s0003, Kalax.0227s0009, Kalax.0227s0011, Kalax.0227s0036, Kalax.0227s0038, Kalax.0227s0046, Kalax.0227s0054, Kalax.0227s0056,
Kalax.0229s0010, Kalax.0229s0028, Kalax.0229s0039, Kalax.0229s0044, Kalax.0229s0046, Kalax.0229s0052, Kalax.0229s0065, Kalax.0230s0006, Kalax.0230s0008, Kalax.0230s0013, Kalax.0230s0020, Kalax.0230s0042, Kalax.0231s0003, Kalax.0231s0010, Kalax.0231s0015, Kalax.0231s0038, Kalax.0231s0054, Kalax.0232s0009, Kalax.0232s0029, Kalax.0232s0038, Kalax.0232s0057, Kalax.0233s0009, Kalax.0233s0010, Kalax.0233s0021, Kalax.0233s0029,
Kalax.0233s0032, Kalax.0233s0056, Kalax.0234s0003, Kalax.0234s0025, Kalax.0234s0031, Kalax.0234s0040, Kalax.0235s0019, Kalax.0235s0030, Kalax.0236s0005, Kalax.0236s0013, Kalax.0236s0021, Kalax.0236s0037, Kalax.0236s0042, Kalax.0236s0051, Kalax.0237s0002, Kalax.0237s0004, Kalax.0237s0024, Kalax.0237s0036, Kalax.0237s0038, Kalax.0238s0010, Kalax.0238s0018, Kalax.0238s0061, Kalax.0238s0071, Kalax.0239s0008, Kalax.0239s0024
